Lipoate biosynthesis in Vibrio parahaemolyticus RIMD 2210633 RIMD 2210633 sub RIMD 2210633

Genome GCF_000196095.1 (Gammaproteobacteria); 3 of 3 orthologous groups present.

- LipA, Lipoate synthase (COG0320; EC 2.8.1.8): VP_RS03435 (WP_005488793.1, 321 aa)
- LipB, Lipoate-protein ligase B (COG0321; EC 2.3.1.181): VP_RS03440 (WP_005488805.1, 220 aa)
- LplA, Lipoate-protein ligase A (COG0095; EC 6.3.1.20): VP_RS17135 (WP_005464070.1, 236 aa)
